Organism: Pseudacidovorax intermedius. Proteins placed by automatic annotation (unreviewed entries).

Sub-pathway: UMP from uracil
Step 1 of 1: uracil phosphoribosyltransferase (EC 2.4.2.9). Genes: upp (NS331_04190, A0A147H7R0), upp (DFR41_11934, A0A370F3D6)
  UMP + diphosphate = 5-phospho-alpha-D-ribose 1-diphosphate + uracil [RHEA:13017]

Pathway: UMP biosynthesis via salvage pathway (pyrimidine metabolism) in Pseudacidovorax intermedius.
